Pathway: Phenylalanine metabolism - Tumebacillus algifaecis
KEGG pathway tab00360
Organism: Tumebacillus algifaecis (Prokaryotes > Bacteria > Bacilli > Tumebacillus)
The steps and any description are KEGG's general ones. This genome's genes are matched to them by orthology.
Class: Metabolism > Amino acid metabolism

Reactions:
  2-Hydroxy-6-ketononatrienedioate => 2-Hydroxy-2,4-pentadienoate. 2-Hydroxy-6-ketononatrienedioate + H2O <=> 2-Hydroxy-2,4-pentadienoate + Fumarate (R06789, EC 3.7.1.14). Catalysed by 2-hydroxy-6-oxonona-2,4-dienedioate hydrolase: CIG75_13705.
  Phenylacetyl-CoA => 2-(1,2-Epoxy-1,2-dihydrophenyl)acetyl-CoA. Phenylacetyl-CoA + Oxygen + NADPH + H+ <=> 2-(1,2-Epoxy-1,2-dihydrophenyl)acetyl-CoA + H2O + NADP+ (R09838, EC 1.14.13.149). Catalysed by ring-1,2-phenylacetyl-CoA epoxidase subunit PaaA: CIG75_18115.
  2-(1,2-Epoxy-1,2-dihydrophenyl)acetyl-CoA <=> 2-Oxepin-2(3H)-ylideneacetyl-CoA (R09837, EC 5.3.3.18). Catalysed by 2-(1,2-epoxy-1,2-dihydrophenyl)acetyl-CoA isomerase: CIG75_18120.
  3-Oxo-5,6-dehydrosuberyl-CoA => 5-Carboxy-2-pentenoyl-CoA. 3-Oxo-5,6-dehydrosuberyl-CoA + CoA <=> 5-Carboxy-2-pentenoyl-CoA + Acetyl-CoA (R09839, EC 2.3.1.223). Catalysed by 2-(1,2-epoxy-1,2-dihydrophenyl)acetyl-CoA isomerase: CIG75_18120.
  (3S)-3-Hydroxyadipyl-CoA => 3-Oxoadipyl-CoA. (3S)-3-Hydroxyadipyl-CoA + NAD+ <=> 3-Oxoadipyl-CoA + NADH + H+ (R06941, EC 1.1.1.157). Catalysed by 3-hydroxybutyryl-CoA dehydrogenase: CIG75_16980, CIG75_18100, CIG75_18105, CIG75_01610.
  2-Hydroxy-6-oxonona-2,4-diene-1,9-dioate => Succinate + 2-Hydroxy-2,4-pentadienoate. 2-Hydroxy-2,4-pentadienoate + Succinate <=> 2-Hydroxy-6-oxonona-2,4-diene-1,9-dioate + H2O (R02603, EC 3.7.1.14). Catalysed by 2-hydroxy-6-oxonona-2,4-dienedioate hydrolase: CIG75_13705.
  Phenylacetyl-CoA => Phenylacetic acid. Phenylacetyl-CoA + H2O <=> Phenylacetic acid + CoA (R09840, EC 3.1.2.-). Catalysed by acyl-CoA thioesterase: CIG75_04880.
  Phenylpyruvate <=> L-Phenylalanine. L-Phenylalanine + 2-Oxoglutarate <=> Phenylpyruvate + L-Glutamate (R00694, EC 2.6.1.1, 2.6.1.9). Catalysed by aspartate aminotransferase: CIG75_01425; histidinol-phosphate aminotransferase: CIG75_07590.
  Phenylpyruvate => 2-Hydroxyphenylacetate. Phenylpyruvate + Oxygen <=> 2-Hydroxyphenylacetate + CO2 (R01372, EC 1.13.11.27). Catalysed by 4-hydroxyphenylpyruvate dioxygenase: hppD (CIG75_16375), hppD (CIG75_03365).
  D-Phenylalanine <=> Phenylpyruvate. D-Phenylalanine + 2-Oxoglutarate <=> Phenylpyruvate + D-Glutamate (R01582, EC 2.6.1.21). Catalysed by D-alanine transaminase: dat (CIG75_06765).
  L-Phenylalanine <=> Phenylpyruvate. L-Phenylalanine + H2O + NAD+ <=> Phenylpyruvate + Ammonia + NADH + H+ (R00688, EC 1.4.1.20). Catalysed by phenylalanine dehydrogenase: CIG75_18085.
  L-Phenylalanine => L-Tyrosine. Tetrahydrobiopterin + L-Phenylalanine + Oxygen <=> Dihydrobiopterin + L-Tyrosine + H2O (R01795, EC 1.14.16.1). Catalysed by phenylalanine-4-hydroxylase: CIG75_16730.
